A KEGG organism pathway
Organism: Erythrobacter neustonensis (Prokaryotes > Bacteria > Alphaproteobacteria > Erythrobacter)
The steps and any description are KEGG's general ones. This genome's genes are matched to them by orthology.

[Genes]
- A9D12_10785: decarboxylase [K01581; EC 4.1.1.17]
- A9D12_03445: ubiquinol-cytochrome c reductase iron-sulfur subunit [K00411; EC 7.1.1.8]

The pathway described above: Efferocytosis - Erythrobacter neustonensis
KEGG pathway pns04148
Class: Cellular Processes > Transport and catabolism
